# Cationic antimicrobial peptide (CAMP) resistance - Novibacillus thermophilus
KEGG pathway ntr01503
Organism: Novibacillus thermophilus (Prokaryotes > Bacteria > Bacilli > Novibacillus)
Genes are placed on KEGG's reference pathway by orthology. The organism may not use every step.
Class: Human Diseases > Drug resistance: antimicrobial

Cationic antimicrobial peptides (CAMPs) play an important role in host defense against microbial infection and are key components of the innate immune response. These are found among all classes of life ranging from prokaryotes to humans. In addition to the natural peptides, thousands of synthetic variants have been produced. CAMPs weaken the integrity of the bacterial inner and outer membranes and subsequently kill bacterial cells. On the other hand, bacteria have developed a number of mechanisms against CAMPs. These resistance mechanisms include decreased affinity to CAMPs by substitution of anionic cell surface constituents with cationic molecules; biosynthesis and crosslinking of cell envelope components; external trapping mechanisms that bind or neutralize the CAMPs by direct secretion of proteins, or the release of CAMPs binding molecules from the host cell surface; membrane efflux pumps; and production of peptidases.

## Genes
- B0W44_14525: hypothetical protein [K01448; EC 3.5.1.28]
- B0W44_05400: hypothetical protein [K01448; EC 3.5.1.28]
- B0W44_17540: hypothetical protein [K04771; EC 3.4.21.107]
